Organism: Zea mays
Source: MapMan bin assignment (MapMan store resource 537)

Genes assigned to this bin (2):
- LOC103645761 (uncharacterized LOC103645761)
- LOC103640926 (uncharacterized LOC103640926)

MapMan bin: Vesicle trafficking > multi-pathway trafficking regulation > vesicle tethering > TRAPP-II complex-specific components > plant-specific component TRIPP
Identifier: 22.5.2.6.5
Parent bin: Vesicle trafficking > multi-pathway trafficking regulation > vesicle tethering > TRAPP-II complex-specific components
